5-phospho-alpha-D-ribose 1-diphosphate biosynthesis in Moraxella pluranimalium

Class: Metabolic intermediate biosynthesis. Proteins placed by automatic annotation (unreviewed entries).

Sub-pathway: 5-phospho-alpha-D-ribose 1-diphosphate from D-ribose 5-phosphate (route I)
Step 1 of 1: ribose-phosphate diphosphokinase (EC 2.7.6.1). Genes: prs (B0680_08240, A0A1T0CLA4)
  D-ribose 5-phosphate + ATP = 5-phospho-alpha-D-ribose 1-diphosphate + AMP + H(+) [RHEA:15609]
